Redox homeostasis > tocopherol biosynthesis > gamma-tocopherol methyltransferase (VTE4/TMT)
Oropetium thomaeum, MapMan bin assignment (PLAZA 5.0)

Identifier: 10.6.6
Parent bin: Redox homeostasis > tocopherol biosynthesis

Genes assigned to this bin (1):
- Ot_Chr1_g19331
